Organism: Gossypium hirsutum
Source: MapMan bin assignment (PLAZA 5.0)

Genes assigned to this bin (2):
- Gohir.D03G001800
- Gohir.A02G178000

MapMan bin: Protein modification > lipidation > glycophosphatidylinositol (GPI) anchor addition > GPI pre-assembly > GPI N-acetylglucosamine transferase complex > component PIG-H
Identifier: 18.3.4.1.1.3
Parent bin: Protein modification > lipidation > glycophosphatidylinositol (GPI) anchor addition > GPI pre-assembly > GPI N-acetylglucosamine transferase complex
